UMP biosynthesis via salvage pathway in Mycobacterium angelicum

Class: Pyrimidine metabolism. Proteins placed by automatic annotation (unreviewed entries).

Sub-pathway: UMP from uracil
Step 1 of 1: uracil phosphoribosyltransferase (EC 2.4.2.9). Genes: upp (BST12_01450, A0A1X0A937)
  UMP + diphosphate = 5-phospho-alpha-D-ribose 1-diphosphate + uracil [RHEA:13017]
